Organism: Vibrio mytili. Proteins placed by automatic annotation (unreviewed entries).

Sub-pathway: L-ornithine from N(2)-acetyl-L-ornithine (linear)
Step 1 of 1: acetylornithine deacetylase (EC 3.5.1.16). Genes: argE (SU60_05705, A0A0C3HU77)
  N(2)-acetyl-L-ornithine + H2O = L-ornithine + acetate [RHEA:15941]

Sub-pathway: N(2)-acetyl-L-ornithine from L-glutamate
Step 1 of 4: amino-acid N-acetyltransferase (EC 2.3.1.1). Genes: argA (SU60_14230, A0A0C3I5E3)
  L-glutamate + acetyl-CoA = N-acetyl-L-glutamate + CoA + H(+) [RHEA:24292]
Step 2 of 4: acetylglutamate kinase (EC 2.7.2.8). Genes: argB (SU60_05695, A0A0C3DK10)
  N-acetyl-L-glutamate + ATP = N-acetyl-L-glutamyl 5-phosphate + ADP [RHEA:14629]
Step 3 of 4: N-acetyl-gamma-glutamyl-phosphate reductase (EC 1.2.1.38). Genes: argC (SU60_05700, A0A0C3I9U5)
  N-acetyl-L-glutamate 5-semialdehyde + phosphate + NADP(+) = N-acetyl-L-glutamyl 5-phosphate + NADPH + H(+) [RHEA:21588]
Step 4 of 4: acetylornithine transaminase (EC 2.6.1.11). Genes: argD (SU60_07745, A0A0C3I8Y7)
  N(2)-acetyl-L-ornithine + 2-oxoglutarate = N-acetyl-L-glutamate 5-semialdehyde + L-glutamate [RHEA:18049]

Sub-pathway: carbamoyl phosphate from bicarbonate
Step 1 of 1: carbamoyl-phosphate synthase (glutamine-hydrolyzing) (EC 6.3.5.5). Genes: carA (SU60_19250, A0A0C3DDJ9)
  hydrogencarbonate + L-glutamine + 2 ATP + H2O = carbamoyl phosphate + L-glutamate + 2 ADP + phosphate + 2 H(+) [RHEA:18633]
  L-glutamine + H2O = L-glutamate + NH4(+) [RHEA:15889]

Sub-pathway: L-arginine from L-ornithine and carbamoyl phosphate
Step 2 of 3: argininosuccinate synthase (EC 6.3.4.5). Genes: argG (SU60_05690, A0A0C3EBE3)
  L-citrulline + L-aspartate + ATP = 2-(N(omega)-L-arginino)succinate + AMP + diphosphate + H(+) [RHEA:10932]
Step 3 of 3: argininosuccinate lyase (EC 4.3.2.1). Genes: argH (SU60_05685, A0A0C3IBT4)
  2-(N(omega)-L-arginino)succinate = fumarate + L-arginine [RHEA:24020]

Not placed at a step:
Other members. Genes: argR (SU60_18105, A0A0C3E5P3), argR (SU60_07385, A0A0C3HT71)

Pathway: L-arginine biosynthesis (amino-acid biosynthesis) in Vibrio mytili.
